Organism: Xenopus tropicalis

Inferred computationally, by protein orthology, from the curated human pathway; names of forms and residue numbers follow that pathway's proteins.

Steps in order:

1. Formation of ADAR2 homodimer
Inputs: 2 Homologues of ADARB1
Outputs: ADAR2 homodimer
Location: nucleoplasm
Where:
  Homologues of ADARB1 = any of ADARB1
  ADAR2 homodimer = complex of 2 Homologues of ADARB1
References, PMID: 12618436, 12840004
Next: step 2

2. Binding of ADAR2 homodimer to dsRNA duplex
Inputs: dsRNA duplex + ADAR2 homodimer
Outputs: Editosome (ADAR2) complex
Location: nucleoplasm
Where:
  Editosome (ADAR2) complex = complex of dsRNA duplex, ADAR2 homodimer
References, PMID: 9149227
Leads on, in another pathway, to: Deamination at C6 position of adenosine in Editosome (ADAR2)

Members (1): adarb1

Name of the pathway: Formation of editosomes by ADAR proteins
Reactome R-XTR-77042

Part of: mRNA Editing: A to I Conversion